L-methionine biosynthesis via de novo pathway in Melghirimyces algeriensis

Class: Amino-acid biosynthesis. Proteins placed by automatic annotation (unreviewed entries).

Sub-pathway: L-homoserine from L-aspartate
Step 1 of 3: aspartate kinase (EC 2.7.2.4). Genes: SAMN06264849_101229 (A0A521AML8), SAMN06264849_103116 (A0A521C6D6)
  L-aspartate + ATP = 4-phospho-L-aspartate + ADP [RHEA:23776]
Step 2 of 3: aspartate-semialdehyde dehydrogenase (EC 1.2.1.11). Genes: asd (SAMN06264849_103115, A0A521C4A8)
  L-aspartate 4-semialdehyde + phosphate + NADP(+) = 4-phospho-L-aspartate + NADPH + H(+) [RHEA:24284]
Step 3 of 3: homoserine dehydrogenase (EC 1.1.1.3). Genes: SAMN06264849_101324 (A0A521ATP7), SAMN06264849_104223 (A0A521CV88), SAMN06264849_11073 (A0A521ETS9)
  L-homoserine + NADP(+) = L-aspartate 4-semialdehyde + NADPH + H(+) [RHEA:15761]

Sub-pathway: L-methionine from L-homocysteine (MetE route)
Step 1 of 1: 5-methyltetrahydropteroyltriglutamate--homocysteine S-methyltransferase (EC 2.1.1.14). Genes: metE (SAMN06264849_109113, A0A521EJI3)
  5-methyltetrahydropteroyltri-L-glutamate + L-homocysteine = tetrahydropteroyltri-L-glutamate + L-methionine [RHEA:21196]

Sub-pathway: L-methionine from L-homocysteine (MetH route)
Step 1 of 1: methionine synthase (EC 2.1.1.13). Genes: SAMN06264849_107145 (A0A521E2A2)
  (6S)-5-methyl-5,6,7,8-tetrahydrofolate + L-homocysteine = (6S)-5,6,7,8-tetrahydrofolate + L-methionine [RHEA:11172]

Sub-pathway: O-acetyl-L-homoserine from L-homoserine
Step 1 of 1: homoserine O-acetyltransferase (EC 2.3.1.31). Genes: metXA (SAMN06264849_101235, A0A521AN20)
  L-homoserine + acetyl-CoA = O-acetyl-L-homoserine + CoA [RHEA:13701]
